Cholesterol biosynthesis in Medioppia subpectinata

Class: Steroid biosynthesis. Proteins placed by automatic annotation (unreviewed entries).

Member: 7-dehydrocholesterol reductase (EC 1.3.1.21). Genes: OSB1V03_LOCUS5110 (A0A7R9KM85), OSB1V03_LOCUS14363 (A0A7R9Q7K4)
  cholesterol + NADP(+) = 7-dehydrocholesterol + NADPH + H(+) [RHEA:23984]
  7-dehydrodesmosterol + NADPH + H(+) = desmosterol + NADP(+) [RHEA:46740]
